Glycerophospholipid metabolism in Alkalilimnicola ehrlichii MLHE 1
Subsystem of EMBL GEMs Alkalilimnicola ehrlichii MLHE 1, a genome-scale metabolic model of Alkalilimnicola ehrlichii MLHE 1. It holds 121 reactions and 16 genes.
The model file names no subsystems; reactions are grouped by the subsystem or pathway that their identifiers have in BiGG, VMH, KEGG or MetaCyc, so a group may be only a fragment of its pathway.

- Dodecanoyl-ACP (n-C12:0ACP) + H+ + Phosphate -> Acyl carrier protein + Dodecanoly-phosphate (n-C12:0) in the cytosol. Acyl-(acyl carrier protein):phosphate acyltransferase (C12:0), encoded by WP_011629168.1 or (WP_011629164.1 and WP_011629168.1).
- Dodecanoly-phosphate (n-C12:0) + Glycerol 3-phosphate -> 1-dodecanoyl-sn-glycerol 3-phosphate + H+ + Phosphate in the cytosol. Acyl-phosphate:glycerol-3-phosphate acyltransferase (C12:0), encoded by WP_011630254.1.
- 1-dodecanoyl-sn-glycerol 3-phosphate + Dodecanoyl-ACP (n-C12:0ACP) -> Acyl carrier protein + 1,2-didodecanoyl-sn-glycerol 3-phosphate in the cytosol. 1-tetradecanoyl-sn-glycerol 3-phosphate O-acyltransferase (n-C12:0) (EC 2.3.1.51), encoded by WP_011627764.1.
- CTP + H+ + 1,2-didodecanoyl-sn-glycerol 3-phosphate -> CDP-1,2-didodecanoylglycerol + Diphosphate in the cytosol. CDP-diacylglycerol synthetase (n-C12:0) (EC 2.7.7.41), encoded by WP_011629596.1.
- CDP-1,2-didodecanoylglycerol + Glycerol 3-phosphate -> CMP + H+ + Phosphatidylglycerophosphate (didodecanoyl, n-C12:0) in the cytosol. Phosphatidylglycerol synthase (n-C12:0) (EC 2.7.8.5), encoded by WP_011629107.1.
- H2O + Phosphatidylglycerophosphate (didodecanoyl, n-C12:0) -> Phosphatidylglycerol (didodecanoyl, n-C12:0) + Phosphate in the cytosol. Phosphatidylglycerol phosphate phosphatase (n-C14:0) (EC 3.1.3.27), encoded by WP_011628140.1.
- CDP-1,2-didodecanoylglycerol + L-Serine -> CMP + H+ + Phosphatidylserine (didodecanoyl, n-C12:0) in the cytosol. Phosphatidylserine syntase (n-C12:0) (EC 2.7.8.8), encoded by WP_011628298.1.
- H+ + Phosphatidylserine (didodecanoyl, n-C12:0) -> CO2 + Phosphatidylethanolamine (didodecanoyl, n-C12:0) in the cytosol. Phosphatidylserine decarboxylase (n-C12:0) (EC 4.1.1.65), encoded by WP_011628611.1.
- Dodecanoly-phosphate (n-C12:0) + H2O -> Dodecanoate (n-C12:0) + 2 H+ + Phosphate in the cytosol. Acylphosphatase (C12:0), encoded by WP_011628271.1.
- H+ + Myristoyl-ACP (n-C14:0ACP) + Phosphate -> Acyl carrier protein + Tetradecanoyl-phosphate (n-C14:0) in the cytosol. Acyl-(acyl carrier protein):phosphate acyltransferase (C14:0), encoded by WP_011629168.1 or (WP_011629164.1 and WP_011629168.1).
- Glycerol 3-phosphate + Tetradecanoyl-phosphate (n-C14:0) -> 1-tetradecanoyl-sn-glycerol 3-phosphate + H+ + Phosphate in the cytosol. Acyl-phosphate:glycerol-3-phosphate acyltransferase (C14:0), encoded by WP_011630254.1.
- 1-tetradecanoyl-sn-glycerol 3-phosphate + Myristoyl-ACP (n-C14:0ACP) -> Acyl carrier protein + 1,2-ditetradecanoyl-sn-glycerol 3-phosphate in the cytosol. 1-tetradecanoyl-sn-glycerol 3-phosphate O-acyltransferase (n-C14:0) (EC 2.3.1.51), encoded by WP_011627764.1.
- CTP + H+ + 1,2-ditetradecanoyl-sn-glycerol 3-phosphate -> CDP-1,2-ditetradecanoylglycerol + Diphosphate in the cytosol. CDP-diacylglycerol synthetase (n-C14:0) (EC 2.7.7.41), encoded by WP_011629596.1.
- CDP-1,2-ditetradecanoylglycerol + Glycerol 3-phosphate -> CMP + H+ + Phosphatidylglycerophosphate (ditetradecanoyl, n-C14:0) in the cytosol. Phosphatidylglycerol synthase (n-C14:0), encoded by WP_011629107.1.
- H2O + Phosphatidylglycerophosphate (ditetradecanoyl, n-C14:0) -> Phosphatidylglycerol (ditetradecanoyl, n-C14:0) + Phosphate in the cytosol. Phosphatidylglycerol phosphate phosphatase (n-C14:0), encoded by WP_011628140.1.
- CDP-1,2-ditetradecanoylglycerol + L-Serine -> CMP + H+ + Phosphatidylserine (ditetradecanoyl, n-C14:0) in the cytosol. Phosphatidylserine syntase (n-C14:0), no gene assigned.
- H+ + Phosphatidylserine (ditetradecanoyl, n-C14:0) -> CO2 + Phosphatidylethanolamine (ditetradecanoyl, n-C14:0) in the cytosol. Phosphatidylserine decarboxylase (n-C14:0), encoded by WP_011628611.1.
- H2O + Tetradecanoyl-phosphate (n-C14:0) -> 2 H+ + Phosphate + Tetradecanoate (n-C14:0) in the cytosol. Acylphosphatase (C14:0), encoded by WP_011628271.1.
- H+ + Phosphate + Cis-tetradec-7-enoyl-[acyl-carrier protein] (n-C14:1) -> Acyl carrier protein + Tetradecanoyl-phosphate (n-C14:1) in the cytosol. Acyl-(acyl carrier protein):phosphate acyltransferase (C14:1), encoded by WP_011629168.1 or (WP_011629164.1 and WP_011629168.1).
- Glycerol 3-phosphate + Tetradecanoyl-phosphate (n-C14:1) -> 1-tetradec-7-enoyl-sn-glycerol 3-phosphate + H+ + Phosphate in the cytosol. Acyl-phosphate:glycerol-3-phosphate acyltransferase (C14:1), encoded by WP_011630254.1.
- 1-tetradec-7-enoyl-sn-glycerol 3-phosphate + Cis-tetradec-7-enoyl-[acyl-carrier protein] (n-C14:1) -> Acyl carrier protein + 1,2-ditetradec-7-enoyl-sn-glycerol 3-phosphate in the cytosol. 1-tetradec-7-enoyl-sn-glycerol 3-phosphate O-acyltransferase (n-C14:1) (EC 2.3.1.51), encoded by WP_011627764.1.
- CTP + H+ + 1,2-ditetradec-7-enoyl-sn-glycerol 3-phosphate -> CDP-1,2-ditetradec-7-enoylglycerol + Diphosphate in the cytosol. CDP-diacylglycerol synthetase (n-C14:1) (EC 2.7.7.41), encoded by WP_011629596.1.
- CDP-1,2-ditetradec-7-enoylglycerol + Glycerol 3-phosphate -> CMP + H+ + Phosphatidylglycerophosphate (ditetradec-7-enoyl, n-C14:1) in the cytosol. Phosphatidylglycerol synthase (n-C14:1), encoded by WP_011629107.1.
- H2O + Phosphatidylglycerophosphate (ditetradec-7-enoyl, n-C14:1) -> Phosphatidylglycerol (ditetradec-7-enoyl, n-C14:1) + Phosphate in the cytosol. Phosphatidylglycerol phosphate phosphatase (n-C14:1), encoded by WP_011628140.1.
- CDP-1,2-ditetradec-7-enoylglycerol + L-Serine -> CMP + H+ + Phosphatidylserine (ditetradec-7-enoyl, n-C14:1) in the cytosol. Phosphatidylserine syntase (n-C14:1), no gene assigned.
- H+ + Phosphatidylserine (ditetradec-7-enoyl, n-C14:1) -> CO2 + Phosphatidylethanolamine (ditetradec-7-enoyl, n-C14:1) in the cytosol. Phosphatidylserine decarboxylase (n-C14:1), encoded by WP_011628611.1.
- H2O + Tetradecanoyl-phosphate (n-C14:1) -> 2 H+ + Phosphate + Tetradecenoate (n-C14:1) in the cytosol. Acylphosphatase (C14:1), encoded by WP_011628271.1.
- H+ + Palmitoyl-ACP (n-C16:0ACP) + Phosphate -> Acyl carrier protein + Hexadecanoyl-phosphate (n-C16:0) in the cytosol. Acyl-(acyl carrier protein):phosphate acyltransferase (C16:0), encoded by WP_011629168.1 or (WP_011629164.1 and WP_011629168.1).
- Glycerol 3-phosphate + Hexadecanoyl-phosphate (n-C16:0) -> 1-hexadecanoyl-sn-glycerol 3-phosphate + H+ + Phosphate in the cytosol. Acyl-phosphate:glycerol-3-phosphate acyltransferase (C16:0), encoded by WP_011630254.1.
- 1-hexadecanoyl-sn-glycerol 3-phosphate + Palmitoyl-ACP (n-C16:0ACP) -> Acyl carrier protein + 1,2-dihexadecanoyl-sn-glycerol 3-phosphate in the cytosol. 1-hexadecanoyl-sn-glycerol 3-phosphate O-acyltransferase (n-C16:0) (EC 2.3.1.51), encoded by WP_011627764.1.
- CTP + H+ + 1,2-dihexadecanoyl-sn-glycerol 3-phosphate -> CDP-1,2-dihexadecanoylglycerol + Diphosphate in the cytosol. CDP-diacylglycerol synthetase (n-C16:0) (EC 2.7.7.41), encoded by WP_011629596.1.
- CDP-1,2-dihexadecanoylglycerol + Glycerol 3-phosphate -> CMP + H+ + Phosphatidylglycerophosphate (dihexadecanoyl, n-C16:0) in the cytosol. Phosphatidylglycerol synthase (n-C16:0) (EC 2.7.8.5), encoded by WP_011629107.1.
- H2O + Phosphatidylglycerophosphate (dihexadecanoyl, n-C16:0) -> Phosphatidylglycerol (dihexadecanoyl, n-C16:0) + Phosphate in the cytosol. Phosphatidylglycerol phosphate phosphatase (n-C16:0) (EC 3.1.3.27), encoded by WP_011628140.1.
- CDP-1,2-dihexadecanoylglycerol + L-Serine -> CMP + H+ + Phosphatidylserine (dihexadecanoyl, n-C16:0) in the cytosol. Phosphatidylserine syntase (n-C16:0) (EC 2.7.8.8), encoded by WP_011628298.1.
- H+ + Phosphatidylserine (dihexadecanoyl, n-C16:0) -> CO2 + Phosphatidylethanolamine (dihexadecanoyl, n-C16:0) in the cytosol. Phosphatidylserine decarboxylase (n-C16:0) (EC 4.1.1.65), encoded by WP_011628611.1.
- H2O + Hexadecanoyl-phosphate (n-C16:0) -> 2 H+ + Hexadecanoate (n-C16:0) + Phosphate in the cytosol. Acylphosphatase (C16:0), encoded by WP_011628271.1.
- 2-Acyl-sn-glycero-3-phosphoethanolamine (n-C16:0) + ATP + Hexadecanoate (n-C16:0) -> AMP + Phosphatidylethanolamine (dihexadecanoyl, n-C16:0) + Diphosphate in the cytosol. 2-acyl-glycerophospho-ethanolamine acyltransferase (n-C16:0) (EC 2.3.1.40), encoded by WP_011629342.1.
- H+ + Cis-hexadec-9-enoyl-[acyl-carrier protein] (n-C16:1) + Phosphate -> Acyl carrier protein + Hexadecanoyl-phosphate (n-C16:1) in the cytosol. Acyl-(acyl carrier protein):phosphate acyltransferase (C16:1), encoded by WP_011629168.1 or (WP_011629164.1 and WP_011629168.1).
- Glycerol 3-phosphate + Hexadecanoyl-phosphate (n-C16:1) -> 1-hexadec-9-enoyl-sn-glycerol 3-phosphate + H+ + Phosphate in the cytosol. Acyl-phosphate:glycerol-3-phosphate acyltransferase (C16:1), encoded by WP_011630254.1.
- 1-hexadec-9-enoyl-sn-glycerol 3-phosphate + Cis-hexadec-9-enoyl-[acyl-carrier protein] (n-C16:1) -> Acyl carrier protein + 1,2-dihexadec-9-enoyl-sn-glycerol 3-phosphate in the cytosol. 1-hexadec-7-enoyl-sn-glycerol 3-phosphate O-acyltransferase (n-C16:1) (EC 2.3.1.51), encoded by WP_011627764.1.
- CTP + H+ + 1,2-dihexadec-9-enoyl-sn-glycerol 3-phosphate -> CDP-1,2-dihexadec-9-enoylglycerol + Diphosphate in the cytosol. CDP-diacylglycerol synthetase (n-C16:1) (EC 2.7.7.41), encoded by WP_011629596.1.
- CDP-1,2-dihexadec-9-enoylglycerol + Glycerol 3-phosphate -> CMP + H+ + Phosphatidylglycerophosphate (dihexadec-9-enoyl, n-C16:1) in the cytosol. Phosphatidylglycerol synthase (n-C16:1) (EC 2.7.8.5), encoded by WP_011629107.1.
- H2O + Phosphatidylglycerophosphate (dihexadec-9-enoyl, n-C16:1) -> Phosphatidylglycerol (dihexadec-9-enoyl, n-C16:1) + Phosphate in the cytosol. Phosphatidylglycerol phosphate phosphatase (n-C16:1) (EC 3.1.3.27), encoded by WP_011628140.1.
- CDP-1,2-dihexadec-9-enoylglycerol + L-Serine -> CMP + H+ + Phosphatidylserine (dihexadec-9-enoyl, n-C16:1) in the cytosol. Phosphatidylserine syntase (n-C16:1) (EC 2.7.8.8), encoded by WP_011628298.1.
- H+ + Phosphatidylserine (dihexadec-9-enoyl, n-C16:1) -> CO2 + Phosphatidylethanolamine (dihexadec-9enoyl, n-C16:1) in the cytosol. Phosphatidylserine decarboxylase (n-C16:1) (EC 4.1.1.65), encoded by WP_011628611.1.
- H2O + Hexadecanoyl-phosphate (n-C16:1) -> 2 H+ + Hexadecenoate (n-C16:1) + Phosphate in the cytosol. Acylphosphatase (C16:1), encoded by WP_011628271.1.
- H+ + Octadecanoyl-ACP (n-C18:0ACP) + Phosphate -> Acyl carrier protein + Octadecanoyl-phosphate (n-C18:0) in the cytosol. Acyl-(acyl carrier protein):phosphate acyltransferase (C18:0), encoded by WP_011629168.1 or (WP_011629164.1 and WP_011629168.1).
- Glycerol 3-phosphate + Octadecanoyl-phosphate (n-C18:0) -> 1-octadecanoyl-sn-glycerol 3-phosphate + H+ + Phosphate in the cytosol. Acyl-phosphate:glycerol-3-phosphate acyltransferase (C18:0), encoded by WP_011630254.1.
- 1-octadecanoyl-sn-glycerol 3-phosphate + Octadecanoyl-ACP (n-C18:0ACP) -> Acyl carrier protein + 1,2-dioctadecanoyl-sn-glycerol 3-phosphate in the cytosol. 1-octadecanoyl-sn-glycerol 3-phosphate O-acyltransferase (n-C18:0) (EC 2.3.1.51), encoded by WP_011627764.1.
- CTP + H+ + 1,2-dioctadecanoyl-sn-glycerol 3-phosphate -> CDP-1,2-dioctadecanoylglycerol + Diphosphate in the cytosol. CDP-diacylglycerol synthetase (n-C18:0) (EC 2.7.7.41), encoded by WP_011629596.1.
- CDP-1,2-dioctadecanoylglycerol + Glycerol 3-phosphate -> CMP + H+ + Phosphatidylglycerophosphate (dioctadecanoyl, n-C18:0) in the cytosol. Phosphatidylglycerol synthase (n-C18:0) (EC 2.7.8.5), encoded by WP_011629107.1.
- H2O + Phosphatidylglycerophosphate (dioctadecanoyl, n-C18:0) -> Phosphatidylglycerol (dioctadecanoyl, n-C18:0) + Phosphate in the cytosol. Phosphatidylglycerol phosphate phosphatase (n-C18:0) (EC 3.1.3.27), encoded by WP_011628140.1.
- CDP-1,2-dioctadecanoylglycerol + L-Serine -> CMP + H+ + Phosphatidylserine (dioctadecanoyl, n-C18:0) in the cytosol. Phosphatidylserine syntase (n-C18:0) (EC 2.7.8.8), encoded by WP_011628298.1.
- H+ + Phosphatidylserine (dioctadecanoyl, n-C18:0) -> CO2 + Phosphatidylethanolamine (dioctadecanoyl, n-C18:0) in the cytosol. Phosphatidylserine decarboxylase (n-C18:0) (EC 4.1.1.65), encoded by WP_011628611.1.
- H2O + Octadecanoyl-phosphate (n-C18:0) -> 2 H+ + Octadecanoate (n-C18:0) + Phosphate in the cytosol. Acylphosphatase (C18:0), encoded by WP_011628271.1.
- 2-Acyl-sn-glycero-3-phosphoethanolamine (n-C18:0) + ATP + Octadecanoate (n-C18:0) -> AMP + Phosphatidylethanolamine (dioctadecanoyl, n-C18:0) + Diphosphate in the cytosol. 2-acyl-glycerophospho-ethanolamine acyltransferase (n-C18:0) (EC 2.3.1.40), encoded by WP_011629342.1.
- H+ + Cis-octadec-11-enoyl-[acyl-carrier protein] (n-C18:1) + Phosphate -> Acyl carrier protein + Octadecanoyl-phosphate (n-C18:1) in the cytosol. Acyl-(acyl carrier protein):phosphate acyltransferase (C18:1), encoded by WP_011629168.1 or (WP_011629164.1 and WP_011629168.1).
- Glycerol 3-phosphate + Octadecanoyl-phosphate (n-C18:1) -> 1-octadec-11-enoyl-sn-glycerol 3-phosphate + H+ + Phosphate in the cytosol. Acyl-phosphate:glycerol-3-phosphate acyltransferase (C18:1), encoded by WP_011630254.1.
- 1-octadec-11-enoyl-sn-glycerol 3-phosphate + Cis-octadec-11-enoyl-[acyl-carrier protein] (n-C18:1) -> Acyl carrier protein + 1,2-dioctadec-11-enoyl-sn-glycerol 3-phosphate in the cytosol. 1-octadec-7-enoyl-sn-glycerol 3-phosphate O-acyltransferase (n-C18:1) (EC 2.3.1.51), encoded by WP_011627764.1.
- CTP + H+ + 1,2-dioctadec-11-enoyl-sn-glycerol 3-phosphate -> CDP-1,2-dioctadec-11-enoylglycerol + Diphosphate in the cytosol. CDP-diacylglycerol synthetase (n-C18:1) (EC 2.7.7.41), encoded by WP_011629596.1.
- CDP-1,2-dioctadec-11-enoylglycerol + Glycerol 3-phosphate -> CMP + H+ + Phosphatidylglycerophosphate (dioctadec-11-enoyl, n-C18:1) in the cytosol. Phosphatidylglycerol synthase (n-C18:1) (EC 2.7.8.5), encoded by WP_011629107.1.
- H2O + Phosphatidylglycerophosphate (dioctadec-11-enoyl, n-C18:1) -> Phosphatidylglycerol (dioctadec-11-enoyl, n-C18:1) + Phosphate in the cytosol. Phosphatidylglycerol phosphate phosphatase (n-C18:1) (EC 3.1.3.27), encoded by WP_011628140.1.
- CDP-1,2-dioctadec-11-enoylglycerol + L-Serine -> CMP + H+ + Phosphatidylserine (dioctadec-11-enoyl, n-C18:1) in the cytosol. Phosphatidylserine syntase (n-C18:1) (EC 2.7.8.8), encoded by WP_011628298.1.
- H+ + Phosphatidylserine (dioctadec-11-enoyl, n-C18:1) -> CO2 + Phosphatidylethanolamine (dioctadec-11-enoyl, n-C18:1) in the cytosol. Phosphatidylserine decarboxylase (n-C18:1) (EC 4.1.1.65), encoded by WP_011628611.1.
- H2O + Octadecanoyl-phosphate (n-C18:1) -> 2 H+ + Octadecenoate (n-C18:1) + Phosphate in the cytosol. Acylphosphatase (C18:1), encoded by WP_011628271.1.
- Glycerophosphoglycerol + H2O -> Glycerol + Glycerol 3-phosphate + H+ in the cytosol. Glycerophosphodiester phosphodiesterase (Glycerophosphoglycerol) (EC 3.1.4.46), encoded by WP_083761859.1.
- Glycerol 3-phosphate + NAD+ <-> Dihydroxyacetone phosphate + H+ + NADH in the cytosol. Glycerol-3-phosphate dehydrogenase (NAD) (EC 1.1.1.94), encoded by WP_083761882.1.
- Dihydroxyacetone phosphate + H+ + NADPH -> Glycerol 3-phosphate + NADP+ in the cytosol. Glycerol-3-phosphate dehydrogenase (NADP) (EC 1.1.1.94), encoded by WP_011630305.1.
- H2O + Phosphatidylglycerophosphate (didodecanoyl, n-C12:0) -> Phosphatidylglycerol (didodecanoyl, n-C12:0) + Phosphate in the periplasm. Phosphatidylglycerol phosphate phosphatase (periplasm, n-C14:0) (EC 3.1.3.27), encoded by WP_011628140.1.
- 2 Phosphatidylglycerol (didodecanoyl, n-C12:0) <-> Cardiolipin (tetradodecanoyl, n-C12:0) + Glycerol in the periplasm. Cardiolipin synthase (periplasmic, n-C12:0), encoded by WP_011628059.1.
- Cardiolipin (tetradodecanoyl, n-C12:0) + H2O -> H+ + 1,2-didodecanoyl-sn-glycerol 3-phosphate + Phosphatidylglycerol (didodecanoyl, n-C12:0) in the periplasm. Cardiolipin hydrolase (periplasm, n-C12:0), no gene assigned.
- H2O + 1,2-didodecanoyl-sn-glycerol 3-phosphate -> 1-dodecanoyl-sn-glycerol 3-phosphate + Dodecanoate (n-C12:0) + H+ in the periplasm. Phospholipase A2 (phosphatidate, n-C12:0) (periplasm) (EC 3.1.1.4), no gene assigned.
- 1-dodecanoyl-sn-glycerol 3-phosphate + H2O -> Dodecanoate (n-C12:0) + Glycerol 3-phosphate + H+ in the periplasm. Lysophospholipase L1 (2-acylglycerophosphotidate, n-C12:0) (periplasm) (EC 3.1.1.5), encoded by WP_011630142.1.
- 2 Phosphatidylglycerol (ditetradecanoyl, n-C14:0) <-> Cardiolipin (tetratetradecanoyl, n-C14:0) + Glycerol in the periplasm. Cardiolipin synthase (periplasmic, n-C14:0), encoded by WP_011628059.1.
- Cardiolipin (tetratetradecanoyl, n-C14:0) + H2O -> H+ + 1,2-ditetradecanoyl-sn-glycerol 3-phosphate + Phosphatidylglycerol (ditetradecanoyl, n-C14:0) in the periplasm. Cardiolipin hydrolase (periplasm, n-C14:0), no gene assigned.
- H2O + 1,2-ditetradecanoyl-sn-glycerol 3-phosphate -> 1-tetradecanoyl-sn-glycerol 3-phosphate + H+ + Tetradecanoate (n-C14:0) in the periplasm. Phospholipase A2 (phosphatidate, n-C14:0) (periplasm) (EC 3.1.1.4), no gene assigned.
- 1-tetradecanoyl-sn-glycerol 3-phosphate + H2O -> Glycerol 3-phosphate + H+ + Tetradecanoate (n-C14:0) in the periplasm. Lysophospholipase L1 (2-acylglycerophosphotidate, n-C14:0) (periplasm) (EC 3.1.1.5), encoded by WP_011630142.1.
- 2 Phosphatidylglycerol (ditetradec-7-enoyl, n-C14:1) <-> Cardiolipin (tetratetradec-7-enoyl, n-C14:1) + Glycerol in the periplasm. Cardiolipin synthase (periplasmic, n-C14:1), encoded by WP_011628059.1.
- Cardiolipin (tetratetradec-7-enoyl, n-C14:1) + H2O -> H+ + 1,2-ditetradec-7-enoyl-sn-glycerol 3-phosphate + Phosphatidylglycerol (ditetradec-7-enoyl, n-C14:1) in the periplasm. Cardiolipin hydrolase (periplasm, n-C14:1), no gene assigned.
- H2O + 1,2-ditetradec-7-enoyl-sn-glycerol 3-phosphate -> 1-tetradec-7-enoyl-sn-glycerol 3-phosphate + H+ + Tetradecenoate (n-C14:1) in the periplasm. Phospholipase A2 (phosphatidate, n-C14:1) (periplasm) (EC 3.1.1.4), no gene assigned.
- 1-tetradec-7-enoyl-sn-glycerol 3-phosphate + H2O -> Glycerol 3-phosphate + H+ + Tetradecenoate (n-C14:1) in the periplasm. Lysophospholipase L1 (2-acylglycerophosphotidate, n-C14:1) (periplasm) (EC 3.1.1.5), encoded by WP_011630142.1.
- 2 Phosphatidylglycerol (dihexadecanoyl, n-C16:0) <-> Cardiolipin (tetrahexadecanoyl, n-C16:0) + Glycerol in the periplasm. Cardiolipin synthase (periplasmic, n-C16:0), encoded by WP_011628059.1.
- Cardiolipin (tetrahexadecanoyl, n-C16:0) + H2O -> H+ + 1,2-dihexadecanoyl-sn-glycerol 3-phosphate + Phosphatidylglycerol (dihexadecanoyl, n-C16:0) in the periplasm. Cardiolipin hydrolase (periplasm, n-C16:0), no gene assigned.
- H2O + 1,2-dihexadecanoyl-sn-glycerol 3-phosphate -> 1-hexadecanoyl-sn-glycerol 3-phosphate + H+ + Hexadecanoate (n-C16:0) in the periplasm. Phospholipase A2 (phosphatidate, n-C16:0) (periplasm) (EC 3.1.1.4), no gene assigned.
- 1-hexadecanoyl-sn-glycerol 3-phosphate + H2O -> Glycerol 3-phosphate + H+ + Hexadecanoate (n-C16:0) in the periplasm. Lysophospholipase L1 (2-acylglycerophosphotidate, n-C16:0) (periplasm) (EC 3.1.1.5), encoded by WP_011630142.1.
- H2O + Phosphatidylglycerol (dihexadecanoyl, n-C16:0) -> 1-Acyl-sn-glycero-3-phosphoglycerol (n-C16:0) + H+ + Hexadecanoate (n-C16:0) in the periplasm. Phospholipase A2 (phosphatidylglycerol, n-C16:0) (periplasm), no gene assigned.
- 1-Acyl-sn-glycero-3-phosphoglycerol (n-C16:0) + H2O -> Glycerophosphoglycerol + H+ + Hexadecanoate (n-C16:0) in the periplasm. Lysophospholipase L1 (2-acylglycerophosphoglycerol, n-C16:0) (periplasm), encoded by WP_011630142.1.
- 2 Phosphatidylglycerol (dihexadec-9-enoyl, n-C16:1) <-> Cardiolipin (tetrahexadec-9-enoyl, n-C16:1) + Glycerol in the periplasm. Cardiolipin synthase (periplasmic, n-C16:1), encoded by WP_011628059.1.
- Cardiolipin (tetrahexadec-9-enoyl, n-C16:1) + H2O -> H+ + 1,2-dihexadec-9-enoyl-sn-glycerol 3-phosphate + Phosphatidylglycerol (dihexadec-9-enoyl, n-C16:1) in the periplasm. Cardiolipin hydrolase (periplasm, n-C16:1), no gene assigned.
- H2O + 1,2-dihexadec-9-enoyl-sn-glycerol 3-phosphate -> 1-hexadec-9-enoyl-sn-glycerol 3-phosphate + H+ + Hexadecenoate (n-C16:1) in the periplasm. Phospholipase A2 (phosphatidate, n-C16:1) (periplasm), no gene assigned.
- 1-hexadec-9-enoyl-sn-glycerol 3-phosphate + H2O -> Glycerol 3-phosphate + H+ + Hexadecenoate (n-C16:1) in the periplasm. Lysophospholipase L1 (2-acylglycerophosphotidate, n-C16:1) (periplasm), encoded by WP_011630142.1.
- 2 Phosphatidylglycerol (dioctadecanoyl, n-C18:0) <-> Cardiolipin (tetraoctadecanoyl, n-C18:0) + Glycerol in the periplasm. Cardiolipin synthase (periplasmic, n-C18:0), encoded by WP_011628059.1.
- Cardiolipin (tetraoctadecanoyl, n-C18:0) + H2O -> H+ + 1,2-dioctadecanoyl-sn-glycerol 3-phosphate + Phosphatidylglycerol (dioctadecanoyl, n-C18:0) in the periplasm. Cardiolipin hydrolase (periplasm, n-C18:0), no gene assigned.
- H2O + 1,2-dioctadecanoyl-sn-glycerol 3-phosphate -> 1-octadecanoyl-sn-glycerol 3-phosphate + H+ + Octadecanoate (n-C18:0) in the periplasm. Phospholipase A2 (phosphatidate, n-C18:0) (periplasm) (EC 3.1.1.4), no gene assigned.
- 1-octadecanoyl-sn-glycerol 3-phosphate + H2O -> Glycerol 3-phosphate + H+ + Octadecanoate (n-C18:0) in the periplasm. Lysophospholipase L1 (2-acylglycerophosphotidate, n-C18:0) (periplasm) (EC 3.1.1.5), encoded by WP_011630142.1.
- 2 Phosphatidylglycerol (dioctadec-11-enoyl, n-C18:1) <-> Cardiolipin (tetraoctadec-11-enoyl, n-C18:1) + Glycerol in the periplasm. Cardiolipin synthase (periplasmic, n-C18:1), encoded by WP_011628059.1.
- Cardiolipin (tetraoctadec-11-enoyl, n-C18:1) + H2O -> H+ + 1,2-dioctadec-11-enoyl-sn-glycerol 3-phosphate + Phosphatidylglycerol (dioctadec-11-enoyl, n-C18:1) in the periplasm. Cardiolipin hydrolase (periplasm, n-C18:1), no gene assigned.
- H2O + 1,2-dioctadec-11-enoyl-sn-glycerol 3-phosphate -> 1-octadec-11-enoyl-sn-glycerol 3-phosphate + H+ + Octadecenoate (n-C18:1) in the periplasm. Phospholipase A2 (phosphatidate, n-C18:1) (periplasm), no gene assigned.
- 1-octadec-11-enoyl-sn-glycerol 3-phosphate + H2O -> Glycerol 3-phosphate + H+ + Octadecenoate (n-C18:1) in the periplasm. Lysophospholipase L1 (2-acylglycerophosphotidate, n-C18:1) (periplasm), encoded by WP_011630142.1.
- H2O + Phosphatidylglycerol (dioctadec-11-enoyl, n-C18:1) -> 1-Acyl-sn-glycero-3-phosphoglycerol (n-C18:1) + H+ + Octadecenoate (n-C18:1) in the periplasm. Phospholipase A2 (phosphatidylglycerol, n-C18:1) (periplasm), no gene assigned.
- 1-Acyl-sn-glycero-3-phosphoglycerol (n-C18:1) + H2O -> Glycerophosphoglycerol + H+ + Octadecenoate (n-C18:1) in the periplasm. Lysophospholipase L1 (2-acylglycerophosphoglycerol, n-C18:1) (periplasm), encoded by WP_011630142.1.
- H2O + Phosphatidylglycerophosphate (ditetradecanoyl, n-C14:0) -> Phosphatidylglycerol (ditetradecanoyl, n-C14:0) + Phosphate in the periplasm. Phosphatidylglycerol phosphate phosphatase (periplasm, n-C14:0), encoded by WP_011628140.1.
- H2O + Phosphatidylglycerophosphate (ditetradec-7-enoyl, n-C14:1) -> Phosphatidylglycerol (ditetradec-7-enoyl, n-C14:1) + Phosphate in the periplasm. Phosphatidylglycerol phosphate phosphatase (periplasm, n-C14:1), encoded by WP_011628140.1.
- H2O + Phosphatidylglycerophosphate (dihexadecanoyl, n-C16:0) -> Phosphatidylglycerol (dihexadecanoyl, n-C16:0) + Phosphate in the periplasm. Phosphatidylglycerol phosphate phosphatase (periplasm, n-C16:0) (EC 3.1.3.27), encoded by WP_011628140.1.
- H2O + Phosphatidylglycerophosphate (dihexadec-9-enoyl, n-C16:1) -> Phosphatidylglycerol (dihexadec-9-enoyl, n-C16:1) + Phosphate in the periplasm. Phosphatidylglycerol phosphate phosphatase (periplasm, n-C16:1) (EC 3.1.3.27), encoded by WP_011628140.1.
- H2O + Phosphatidylglycerophosphate (dioctadecanoyl, n-C18:0) -> Phosphatidylglycerol (dioctadecanoyl, n-C18:0) + Phosphate in the periplasm. Phosphatidylglycerol phosphate phosphatase (periplasm, n-C18:0) (EC 3.1.3.27), encoded by WP_011628140.1.
- H2O + Phosphatidylglycerophosphate (dioctadec-11-enoyl, n-C18:1) -> Phosphatidylglycerol (dioctadec-11-enoyl, n-C18:1) + Phosphate in the periplasm. Phosphatidylglycerol phosphate phosphatase (periplasm, n-C18:1) (EC 3.1.3.27), encoded by WP_011628140.1.
- H2O + Phosphatidylethanolamine (didodecanoyl, n-C12:0) -> 1-Acyl-sn-glycero-3-phosphoethanolamine (n-C12:0) + Dodecanoate (n-C12:0) + H+ in the periplasm. Phospholipase A2 (phosphatidylethanolamine, n-C12:0) (periplasm), no gene assigned.
- 1-Acyl-sn-glycero-3-phosphoethanolamine (n-C12:0) + H2O -> Dodecanoate (n-C12:0) + Sn-Glycero-3-phosphoethanolamine + H+ in the periplasm. Lysophospholipase L1 (2-acylglycerophosphoethanolamine, n-C12:0) (periplasm), encoded by WP_011630142.1.
- H2O + Phosphatidylethanolamine (ditetradecanoyl, n-C14:0) -> 1-Acyl-sn-glycero-3-phosphoethanolamine (n-C14:0) + H+ + Tetradecanoate (n-C14:0) in the periplasm. Phospholipase A2 (phosphatidylethanolamine, n-C14:0) (periplasm), no gene assigned.
- 1-Acyl-sn-glycero-3-phosphoethanolamine (n-C14:0) + H2O -> Sn-Glycero-3-phosphoethanolamine + H+ + Tetradecanoate (n-C14:0) in the periplasm. Lysophospholipase L1 (2-acylglycerophosphoethanolamine, n-C14:0) (periplasm), encoded by WP_011630142.1.
- H2O + Phosphatidylethanolamine (ditetradec-7-enoyl, n-C14:1) -> 1-Acyl-sn-glycero-3-phosphoethanolamine (n-C14:1) + H+ + Tetradecenoate (n-C14:1) in the periplasm. Phospholipase A2 (phosphatidylethanolamine, n-C14:1) (periplasm), no gene assigned.
- 1-Acyl-sn-glycero-3-phosphoethanolamine (n-C14:1) + H2O -> Sn-Glycero-3-phosphoethanolamine + H+ + Tetradecenoate (n-C14:1) in the periplasm. Lysophospholipase L1 (2-acylglycerophosphoethanolamine, n-C14:1) (periplasm), encoded by WP_011630142.1.
- H2O + Phosphatidylethanolamine (dihexadecanoyl, n-C16:0) -> 1-Acyl-sn-glycero-3-phosphoethanolamine (n-C16:0) + H+ + Hexadecanoate (n-C16:0) in the periplasm. Phospholipase A2 (phosphatidylethanolamine, n-C16:0) (periplasm), no gene assigned.
- 1-Acyl-sn-glycero-3-phosphoethanolamine (n-C16:0) + H2O -> Sn-Glycero-3-phosphoethanolamine + H+ + Hexadecanoate (n-C16:0) in the periplasm. Lysophospholipase L1 (2-acylglycerophosphoethanolamine, n-C16:0) (periplasm), encoded by WP_011630142.1.
- H2O + Phosphatidylethanolamine (dihexadec-9enoyl, n-C16:1) -> 1-Acyl-sn-glycero-3-phosphoethanolamine (n-C16:1) + H+ + Hexadecenoate (n-C16:1) in the periplasm. Phospholipase A2 (phosphatidylethanolamine, n-C16:1) (periplasm), no gene assigned.
- 1-Acyl-sn-glycero-3-phosphoethanolamine (n-C16:1) + H2O -> Sn-Glycero-3-phosphoethanolamine + H+ + Hexadecenoate (n-C16:1) in the periplasm. Lysophospholipase L1 (2-acylglycerophosphoethanolamine, n-C16:1) (periplasm), encoded by WP_011630142.1.
- H2O + Phosphatidylethanolamine (dioctadecanoyl, n-C18:0) -> 1-Acyl-sn-glycero-3-phosphoethanolamine (n-C18:0) + H+ + Octadecanoate (n-C18:0) in the periplasm. Phospholipase A2 (phosphatidylethanolamine, n-C18:0) (periplasm), no gene assigned.
- 1-Acyl-sn-glycero-3-phosphoethanolamine (n-C18:0) + H2O -> Sn-Glycero-3-phosphoethanolamine + H+ + Octadecanoate (n-C18:0) in the periplasm. Lysophospholipase L1 (2-acylglycerophosphoethanolamine, n-C18:0) (periplasm), encoded by WP_011630142.1.
- H2O + Phosphatidylethanolamine (dioctadec-11-enoyl, n-C18:1) -> 1-Acyl-sn-glycero-3-phosphoethanolamine (n-C18:1) + H+ + Octadecenoate (n-C18:1) in the periplasm. Phospholipase A2 (phosphatidylethanolamine, n-C18:1) (periplasm), no gene assigned.
- 1-Acyl-sn-glycero-3-phosphoethanolamine (n-C18:1) + H2O -> Sn-Glycero-3-phosphoethanolamine + H+ + Octadecenoate (n-C18:1) in the periplasm. Lysophospholipase L1 (2-acylglycerophosphoethanolamine, n-C18:1) (periplasm), encoded by WP_011630142.1.

Genes: WP_011629342.1, WP_011629168.1, WP_011629164.1, WP_011627764.1, WP_011630254.1, WP_011628271.1, WP_011628059.1, WP_011629596.1, WP_083761882.1, WP_011630305.1, WP_083761859.1, WP_011630142.1, WP_011628140.1, WP_011629107.1, WP_011628611.1, WP_011628298.1